Lipoprotein biosynthesis (diacylglyceryl transfer) in Candidatus Protofrankia datiscae

Class: Protein modification. Proteins placed by automatic annotation (unreviewed entries).

Member: phosphatidylglycerol--prolipoprotein diacylglyceryl transferase (EC 2.5.1.145). Genes: lgt (FsymDg_2815, F8B5R3)
  L-cysteinyl-[prolipoprotein] + a 1,2-diacyl-sn-glycero-3-phospho-(1'-sn-glycerol) = an S-1,2-diacyl-sn-glyceryl-L-cysteinyl-[prolipoprotein] + sn-glycerol 1-phosphate + H(+) [RHEA:56712]
